# Polyamine metabolism > polyamine degradation > FAD-dependent polyamine oxidase activities

Organism: Citrus clementina
Source: MapMan bin assignment (PLAZA 5.0)

Polyamine metabolism > polyamine degradation > FAD-dependent polyamine oxidase activities > cytosolic polyamine oxidase (PAO1) (3):
LOC18043803, LOC18051913, LOC18051917

Polyamine metabolism > polyamine degradation > FAD-dependent polyamine oxidase activities > peroxisomal polyamine oxidase (PAO2/3/4) (2):
LOC18039571 LOC18043437

Polyamine metabolism > polyamine degradation > FAD-dependent polyamine oxidase activities > polyamine oxidase (PAO5) (1):
LOC18054425

Identifier: 8.5.2
Parent bin: Polyamine metabolism > polyamine degradation
Child terms with annotated genes: Polyamine metabolism > polyamine degradation > FAD-dependent polyamine oxidase activities > cytosolic polyamine oxidase (PAO1) (3); Polyamine metabolism > polyamine degradation > FAD-dependent polyamine oxidase activities > peroxisomal polyamine oxidase (PAO2/3/4) (2); Polyamine metabolism > polyamine degradation > FAD-dependent polyamine oxidase activities > polyamine oxidase (PAO5) (1)
